Organism: Rhodobaca barguzinensis alga05, genome GCF_001870665.2 (Alphaproteobacteria); 11 of 11 orthologous groups of one pathway present.

- MurA, UDP-N-acetylglucosamine enolpyruvyl transferase (COG0766; EC 2.5.1.7): BG454_RS04890 (WP_071479310.1, 422 aa)
- MurB, UDP-N-acetylmuramate dehydrogenase (COG0812; 1.3.1.98): BG454_RS08950 (WP_084634844.1, 324 aa)
- MurC, UDP-N-acetylmuramate-alanine ligase (COG0773; EC 6.3.2.8): BG454_RS13245 (WP_071481154.1, 470 aa)
- MurD, UDP-N-acetylmuramoylalanine-D-glutamate ligase (COG0771; EC 6.3.2.9): BG454_RS06205 (WP_071479090.1, 468 aa)
- MurE, UDP-N-acetylmuramyl tripeptide synthase (COG0769; EC 6.3.2.13): BG454_RS13785 (WP_071482210.1, 491 aa)
- MurF, UDP-N-acetylmuramyl pentapeptide synthase (COG0770; EC 6.3.2.10): BG454_RS13780 (WP_071481242.1, 476 aa)
- Rfe, UDP-N-acetylmuramyl pentapeptide phosphotransferase/UDP-N-acetylglucosamine-1-phosphate transferase (COG0472; EC 2.7.8.13): BG454_RS13775 (WP_071481241.1, 361 aa)
- MurG, UDP-N-acetylglucosamine:LPS N-acetylglucosamine transferase (COG0707; EC 2.4.1.227): BG454_RS13250 (WP_071481155.1, 366 aa)
- MurI, Glutamate racemase (COG0796; EC 5.1.1.3): BG454_RS15130 (WP_071481444.1, 270 aa)
- DdlA, D-alanine-D-alanine ligase (COG1181; EC 6.3.2.4): BG454_RS08955 (WP_184409752.1, 306 aa)
- Alr, Alanine racemase (COG0787; EC 5.1.1.1): BG454_RS04865 (WP_071479307.1, 345 aa)

Pathway or system: Mureine biosynthesis.
